Ethanol oxidation

Organism: Bos taurus
Source: Reactome R-BTA-71384; GO: ethanol catabolic process (GO:0006068)

Inferred computationally, by protein orthology, from the curated human pathway; names of forms and residue numbers follow that pathway's proteins.

PMID: 10441588, 3893466, 18110463, 2729894, 9982, 224930, 17567461

Part of: Phase I - Functionalization of compounds

Steps, following the curated links (steps without a link are placed after those that make their inputs):

Step 1. ethanol + NAD+ => acetaldehyde + NADH + H+
Inputs: EtOH + NAD
Outputs: CH3CHO + H+ + NADH
Takes place in: cytosol
Catalyst: alcohol dehydrogenase complex, alcohol dehydrogenase (NAD+) activity (EC 1.1.1.1)
Where:
  EtOH = ethanol
  CH3CHO = acetaldehyde
  alcohol dehydrogenase complex = any of ADH1A:2Zn2+ dimer, alcohol dehydrogenase 1 (class I), alpha/beta dimer, ADH4:2Zn2+ dimer, alcohol dehydrogenase 6 (class V) complex, ADH7:2Zn2+ dimer
  ADH1A:2Zn2+ dimer = complex of 2 ADH1C, 4 Zn2+
  alcohol dehydrogenase 1 (class I), alpha/beta dimer = complex of 2 ADH1C, 2 Zn2+
  ADH4:2Zn2+ dimer = complex of 2 ADH4, 4 Zn2+
  alcohol dehydrogenase 6 (class V) complex = complex of ADH6, Zn2+
  ADH7:2Zn2+ dimer = complex of 2 ADH7, 4 Zn2+
PMID: 427099, 270680, 4504607, 8074657, 10441588, 4748759, 1985938, 6395883, 9982, 1755855, 10697413
Next: step 4

Step 2. acetaldehyde + NAD+ => acetate + NADH + H+ [mitochondrial]
Inputs: NAD + CH3CHO + H2O
Outputs: CH3COO- + H+ + NADH
Takes place in: mitochondrial matrix
Catalyst: ALDH2 tetramer, aldehyde dehydrogenase (NAD+) activity (EC 1.2.1.3)
Where:
  CH3COO- = acetate
  ALDH2 tetramer = complex of 4 ALDH2
PMID: 18196, 4065146, 10631996
Next: step 3

Step 3. acetate + CoA + ATP => acetyl-CoA + AMP + pyrophosphate [mitochondrial]
Inputs: CH3COO- + ATP + CoA
Outputs: Ac-CoA + PPi + AMP
Takes place in: mitochondrial matrix
Catalyst: A0A3Q1MS98, acetyl-CoA synthetase activity (EC 6.2.1.1)
Where:
  CoA = coenzyme A(4-)
  Ac-CoA = acetyl-CoA(4-)
PMID: 16788062

Step 4. acetaldehyde + NAD+ => acetate + NADH + H+ [cytosolic]
Inputs: H2O + NAD + CH3CHO
Outputs: CH3COO- + H+ + NADH
Takes place in: cytosol
Catalyst: ALDH1A1 tetramer, aldehyde dehydrogenase (NAD+) activity (EC 1.2.1.3)
Where:
  ALDH1A1 tetramer = complex of 4 ALDH1A1
PMID: 10631996, 224930
Next: step 5

Step 5. acetate + CoA + ATP => acetyl-CoA + AMP + pyrophosphate [cytosolic]
Inputs: CH3COO- + ATP + CoA-SH
Outputs: PPi + Ac-CoA + AMP
Takes place in: cytosol
Catalyst: ACSS2, acetyl-CoA synthetase activity (EC 6.2.1.1)
Where:
  CoA-SH = coenzyme A(4-)
PMID: 10843999
Leads on, in another pathway, to: PPA1 hydrolyzes pyrophosphate to orthophosphate (in Cytosolic tRNA aminoacylation)

Step 6. ALDH1B1 tetramer oxidises CH3CHO to CH3COOH
Inputs: NAD + CH3CHO + H2O
Outputs: CH3COO- + H+ + NADH
Takes place in: mitochondrial matrix
Catalyst: ALDH1B1 tetramer, aldehyde dehydrogenase (NAD+) activity (EC 1.2.1.3)
Where:
  ALDH1B1 tetramer = complex of 4 ALDH1B1 homologue G5E5P4
PMID: 20616185

Step 7. ADH5 oxidises S-HMGSH to S-FGSH
Inputs: NAD + S-HMGSH
Outputs: S-FGSH + H+ + NADH
Takes place in: cytosol
Catalyst: ADH5:2xZn2+ dimer, S-(hydroxymethyl)glutathione dehydrogenase [NAD(P)+] activity (EC 1.1.1.284)
Where:
  S-HMGSH = S-(hydroxymethyl)glutathione
  S-FGSH = S-formylglutathione
  ADH5:2xZn2+ dimer = complex of 2 ADH5:2xZn2+
  ADH5:2xZn2+ = complex of 2 Zn2+, ADH5
PMID: 3365377, 3278908

Participating genes (10): A0A3Q1MS98, ACSS2, ADH1C, ADH4, ADH5, ADH6, ADH7, ALDH1A1, ALDH2, G5E5P4